# Cytoskeleton organisation > microtubular network > microtubule Tubulin heterodimer formation > Augmin gamma-Tubulin Ring Complex recruiting complex > component AUG1

Organism: Zea mays
Source: MapMan bin assignment (MapMan store resource 537)

Genes assigned to this bin (1):
- LOC100277574 (AUGMIN subunit 1)

Identifier: 20.1.2.2.1
Parent bin: Cytoskeleton organisation > microtubular network > microtubule Tubulin heterodimer formation > Augmin gamma-Tubulin Ring Complex recruiting complex
